Pyrimidine metabolism - Heyndrickxia vini
KEGG pathway bvj00240
Organism: Heyndrickxia vini (Prokaryotes > Bacteria > Bacilli > Heyndrickxia)
The steps and any description are KEGG's general ones. This genome's genes are matched to them by orthology.
Only part of this genome's gene assignments is listed here.
Class: Metabolism > Nucleotide metabolism

Pyrimidine deoxyribonucleotide biosynthesis, UDP => dTTP (module M00938, complete in this genome)
(1) UDP => dUDP. dUDP + Thioredoxin disulfide + H2O <=> Thioredoxin + UDP (R02018, EC 1.17.4.1). Catalysed by ribonucleoside-diphosphate reductase alpha chain: nrdE (I5776_15645); ribonucleoside-diphosphate reductase beta chain: nrdF (I5776_15640).
(2) dUDP <=> dUTP. ATP + dUDP <=> ADP + dUTP (R02331, EC 2.7.4.6). Catalysed by nucleoside-diphosphate kinase: ndk (I5776_09115).
(3) dUTP => dUMP. dUTP + H2O <=> dUMP + Diphosphate (R02100, EC 3.6.1.23). Catalysed by dUTP diphosphatase: I5776_15635.
(4) dUMP => dTMP. dUMP + 5,10-Methylenetetrahydrofolate <=> Dihydrofolate + dTMP (R02101, EC 2.1.1.45). Catalysed by thymidylate synthase: I5776_09530.
(5) dTMP => dTDP. ATP + dTMP <=> ADP + dTDP (R02094, EC 2.7.4.9). Catalysed by dTMP kinase: I5776_00180.
(6) dTDP <=> dTTP. ATP + dTDP <=> ADP + dTTP (R02093, EC 2.7.4.6). Catalysed by nucleoside-diphosphate kinase: ndk.

Pyrimidine ribonucleotide biosynthesis, UMP => UDP/UTP,CDP/CTP (module M00052, complete in this genome)
(1) UMP <=> UDP. ATP + UMP <=> ADP + UDP (R00158, EC 2.7.4.22). Catalysed by uridylate kinase: I5776_12560.
(2) UDP <=> UTP. ATP + UDP <=> ADP + UTP (R00156, EC 2.7.4.6). Catalysed by nucleoside-diphosphate kinase: ndk.
(3) UTP => CTP. ATP + UTP + Ammonia <=> ADP + Orthophosphate + CTP (R00571, EC 6.3.4.2). Catalysed by CTP synthase: I5776_20090. Alternatively: ATP + UTP + L-Glutamine + H2O <=> ADP + Orthophosphate + CTP + L-Glutamate (R00573, EC 6.3.4.2). Catalysed by CTP synthase: I5776_20090.
(4) CTP <=> CDP. ATP + CDP <=> ADP + CTP (R00570, EC 2.7.4.6). Catalysed by nucleoside-diphosphate kinase: ndk.

Deoxyribonucleotide biosynthesis, ADP/GDP/CDP/UDP => dATP/dGTP/dCTP/dUTP (module M00053, complete in this genome)
(1) ADP => dADP. dADP + Thioredoxin disulfide + H2O <=> Thioredoxin + ADP (R02017, EC 1.17.4.1). Catalysed by ribonucleoside-diphosphate reductase alpha chain: nrdE; ribonucleoside-diphosphate reductase beta chain: nrdF.
(2) dADP => dATP. ATP + dADP <=> ADP + dATP (R01137, EC 2.7.4.6). Catalysed by nucleoside-diphosphate kinase: ndk.
(3) New starting compound: GDP => dGDP. dGDP + Thioredoxin disulfide + H2O <=> GDP + Thioredoxin (R02019, EC 1.17.4.1). Catalysed by ribonucleoside-diphosphate reductase alpha chain: nrdE; ribonucleoside-diphosphate reductase beta chain: nrdF.
(4) dGDP => dGTP. ATP + dGDP <=> ADP + dGTP (R01857, EC 2.7.4.6). Catalysed by nucleoside-diphosphate kinase: ndk.
(5) New starting compound: CDP => dCDP. dCDP + Thioredoxin disulfide + H2O <=> Thioredoxin + CDP (R02024, EC 1.17.4.1). Catalysed by ribonucleoside-diphosphate reductase alpha chain: nrdE; ribonucleoside-diphosphate reductase beta chain: nrdF.
(6) dCDP <=> dCTP. ATP + dCDP <=> ADP + dCTP (R02326, EC 2.7.4.6). Catalysed by nucleoside-diphosphate kinase: ndk.
(7) New starting compound: UDP => dUDP. Reaction R02018 (nrdE, nrdF), as in step 1 of module M00938.
(8) dUDP <=> dUTP. Reaction R02331 (ndk), as in step 2 of module M00938.

De novo pyrimidine biosynthesis, glutamine (+ PRPP) => UMP (module M00051, partly present)
(1) L-Glutamine => Carbamoyl phosphate. 2 ATP + L-Glutamine + HCO3- + H2O <=> 2 ADP + Orthophosphate + L-Glutamate + Carbamoyl phosphate (R00575, EC 6.3.5.5). Catalysed by carbamoyl-phosphate synthase large subunit: carB (I5776_11985), carB (I5776_13050); carbamoyl-phosphate synthase small subunit: I5776_11990, carA (I5776_13055).
(2) Carbamoyl phosphate => N-Carbamoyl-L-aspartate. Carbamoyl phosphate + L-Aspartate <=> Orthophosphate + N-Carbamoyl-L-aspartate (R01397, EC 2.1.3.2). Catalysed by aspartate carbamoyltransferase catalytic subunit: I5776_13065.
(3) N-Carbamoyl-L-aspartate <=> (S)-Dihydroorotate. (S)-Dihydroorotate + H2O <=> N-Carbamoyl-L-aspartate (R01993, EC 3.5.2.3). Catalysed by dihydroorotase: I5776_03940, I5776_13060.
(4) (S)-Dihydroorotate <=> Orotate. (S)-Dihydroorotate + NAD+ <=> Orotate + H+ + NADH (R01869, EC 1.3.1.14). Catalysed by dihydroorotate dehydrogenase electron transfer subunit: I5776_13045; dihydroorotate dehydrogenase (NAD+) catalytic subunit: I5776_13040.
(5) Orotate + 5-Phospho-alpha-D-ribose 1-diphosphate <=> Orotidine 5'-phosphate. Orotidine 5'-phosphate + Diphosphate <=> Orotate + 5-Phospho-alpha-D-ribose 1-diphosphate (R01870, EC 2.4.2.10). Catalysed by orotate phosphoribosyltransferase: I5776_13030.
(6) Orotidine 5'-phosphate => UMP. Orotidine 5'-phosphate <=> UMP + CO2 (R00965, EC 4.1.1.23). Catalysed by orotidine-5'-phosphate decarboxylase: pyrF (I5776_13035).

Further reactions
- Uracil => UMP. UMP + Diphosphate <=> Uracil + 5-Phospho-alpha-D-ribose 1-diphosphate (R00966, EC 2.4.2.9). Catalysed by uracil phosphoribosyltransferase: upp (I5776_19980); pyrimidine operon attenuation protein / uracil phosphoribosyltransferase: pyrR (I5776_13075).
- Uridine => UMP. ATP + Uridine <=> ADP + UMP (R00964, EC 2.7.1.48). Catalysed by uridine kinase: udk (I5776_07750).
- Uridine => UMP. UTP + Uridine <=> UDP + UMP (R00967). Catalysed by uridine kinase: udk.
- Uridine => UMP. GTP + Uridine <=> GDP + UMP (R00968, EC 2.7.1.48). Catalysed by uridine kinase: udk.
- Uridine => UMP. ITP + Uridine <=> IDP + UMP (R00970). Catalysed by uridine kinase: udk.
- Uridine <=> Uracil. Uridine + Orthophosphate <=> Uracil + alpha-D-Ribose 1-phosphate (R01876, EC 2.4.2.2). Catalysed by pyrimidine-nucleoside phosphorylase: I5776_08820.
- Uridine => UMP. dGTP + Uridine <=> dGDP + UMP (R01880). Catalysed by uridine kinase: udk.
- Uridine => UMP. dTTP + Uridine <=> dTDP + UMP (R02097). Catalysed by uridine kinase: udk.
- Uridine => UMP. dCTP + Uridine <=> dCDP + UMP (R02327). Catalysed by uridine kinase: udk.
- Uridine => UMP. dUTP + Uridine <=> dUDP + UMP (R02332). Catalysed by uridine kinase: udk.
- dUMP => dUDP. ATP + dUMP <=> ADP + dUDP (R02098, EC 2.7.4.9). Catalysed by dTMP kinase: I5776_00180.
- Deoxyuridine => dUMP. ATP + Deoxyuridine <=> ADP + dUMP (R02099, EC 2.7.1.21). Catalysed by thymidine kinase: I5776_20045.
- Deoxyuridine <=> Uracil. Deoxyuridine + Orthophosphate <=> Uracil + 2-Deoxy-D-ribose 1-phosphate (R02484, EC 2.4.2.2). Catalysed by pyrimidine-nucleoside phosphorylase: I5776_08820.
- Thymidine => dTMP. ATP + Thymidine <=> ADP + dTMP (R01567, EC 2.7.1.21). Catalysed by thymidine kinase: I5776_20045.
- Thymidine <=> Thymine + 2-Deoxy-D-ribose 1-phosphate. Thymidine + Orthophosphate <=> Thymine + 2-Deoxy-D-ribose 1-phosphate (R01570, EC 2.4.2.2). Catalysed by pyrimidine-nucleoside phosphorylase: I5776_08820.
- dTTP => dTMP. dTTP + H2O <=> dTMP + Diphosphate (R11323, EC 3.6.1.-). Catalysed by nucleoside triphosphate pyrophosphatase: maf (I5776_07410).
- UTP => UMP. UTP + H2O <=> UMP + Diphosphate (R00662, EC 3.6.1.-). Catalysed by nucleoside triphosphate pyrophosphatase: maf.
- CTP => CMP. CTP + H2O <=> CMP + Diphosphate (R00515, EC 3.6.1.-). Catalysed by nucleoside triphosphate pyrophosphatase: maf.
- Cytosine => Uracil. Cytosine + H2O <=> Uracil + Ammonia (R00974, EC 3.5.4.1). Catalysed by cytosine/creatinine deaminase: I5776_20945.
- Cytosine <=> Cytidine. Cytidine + Orthophosphate <=> Cytosine + alpha-D-Ribose 1-phosphate (R02296, EC 2.4.2.2). Catalysed by pyrimidine-nucleoside phosphorylase: I5776_08820.
- Cytidine => CMP. ATP + Cytidine <=> ADP + CMP (R00513, EC 2.7.1.48). Catalysed by uridine kinase: udk.
- Cytidine => CMP. UTP + Cytidine <=> UDP + CMP (R00516). Catalysed by uridine kinase: udk.
- CMP <=> CDP. ATP + CMP <=> ADP + CDP (R00512, EC 2.7.4.25). Catalysed by CMP/dCMP kinase: I5776_09040.
- dCMP => dUMP. dCMP + H2O <=> dUMP + Ammonia (R01663, EC 3.5.4.12). Catalysed by dCMP deaminase: I5776_07870.
- Deoxycytidine => dCMP. ATP + Deoxycytidine <=> ADP + dCMP (R01666, EC 2.7.1.74). Catalysed by deoxyadenosine/deoxycytidine kinase: I5776_00100.
- dCMP <=> dCDP. ATP + dCMP <=> ADP + dCDP (R01665, EC 2.7.4.25). Catalysed by CMP/dCMP kinase: I5776_09040.
- 2'-Deoxy-5-hydroxymethylcytidine-5'-diphosphate => 2'-Deoxy-5-hydroxymethylcytidine-5'-triphosphate. 2'-Deoxy-5-hydroxymethylcytidine-5'-diphosphate + ATP <=> 2'-Deoxy-5-hydroxymethylcytidine-5'-triphosphate + ADP (R00139, EC 2.7.4.6). Catalysed by nucleoside-diphosphate kinase: ndk.
- Deoxycytidine => Deoxyuridine. Deoxycytidine + H2O <=> Deoxyuridine + Ammonia (R02485, EC 3.5.4.5). Catalysed by cytidine deaminase: I5776_08020.
- Cytidine => CMP. GTP + Cytidine <=> GDP + CMP (R00517, EC 2.7.1.48). Catalysed by uridine kinase: udk.
- Cytidine => CMP. dATP + Cytidine <=> dADP + CMP (R01548). Catalysed by uridine kinase: udk.
- Cytidine => Uridine. Cytidine + H2O <=> Uridine + Ammonia (R01878, EC 3.5.4.5). Catalysed by cytidine deaminase: I5776_08020.
- Cytidine => CMP. dGTP + Cytidine <=> dGDP + CMP (R02091). Catalysed by uridine kinase: udk.
- Cytidine => CMP. dCTP + Cytidine <=> dCDP + CMP (R02371). Catalysed by uridine kinase: udk.
- Cytidine => CMP. dUTP + Cytidine <=> dUDP + CMP (R02372). Catalysed by uridine kinase: udk.
- 5-Methylcytosine => Thymine. 5-Methylcytosine + H2O <=> Thymine + Ammonia (R01411, EC 3.5.4.1). Catalysed by cytosine/creatinine deaminase: I5776_20945.
- 2',3'-Cyclic UMP => 3'-UMP. 2',3'-Cyclic UMP + H2O <=> 3'-UMP (R03538, EC 3.1.4.16). Catalysed by 2',3'-cyclic-nucleotide 2'-phosphodiesterase / 3'-nucleotidase: I5776_04620, I5776_20380; 2',3'-cyclic-nucleotide 2'-phosphodiesterase: I5776_12325.
- 3'-UMP => Uridine. 3'-UMP + H2O <=> Uridine + Orthophosphate (R01877, EC 3.1.3.6). Catalysed by 2',3'-cyclic-nucleotide 2'-phosphodiesterase / 3'-nucleotidase: I5776_04620, I5776_20380.
- 2',3'-Cyclic CMP => 3'-CMP. 2',3'-Cyclic CMP + H2O <=> 3'-CMP (R03929, EC 3.1.4.16). Catalysed by 2',3'-cyclic-nucleotide 2'-phosphodiesterase / 3'-nucleotidase: I5776_04620, I5776_20380; 2',3'-cyclic-nucleotide 2'-phosphodiesterase: I5776_12325.
- 3'-CMP => Cytidine. 3'-CMP + H2O <=> Cytidine + Orthophosphate (R02370, EC 3.1.3.6). Catalysed by 2',3'-cyclic-nucleotide 2'-phosphodiesterase / 3'-nucleotidase: I5776_04620, I5776_20380.

Modules complete in this genome
- Pyrimidine ribonucleotide biosynthesis, UMP => UDP/UTP,CDP/CTP (M00052)
- Deoxyribonucleotide biosynthesis, ADP/GDP/CDP/UDP => dATP/dGTP/dCTP/dUTP (M00053)
- Pyrimidine deoxyribonucleotide biosynthesis, UDP => dTTP (M00938)
